EMBL GEMs Amphritea japonica ATCC BAA 1530 JAMM 1866: Histidine metabolism
Organism: Amphritea japonica ATCC BAA 1530 JAMM 1866
10 reactions and 13 genes.
The model file names no subsystems; reactions are grouped by the subsystem or pathway that their identifiers have in BiGG, VMH, KEGG or MetaCyc, so a group may be only a fragment of its pathway.

reaction | equation | compartment | EC | gene rule | PMID
PRPPS: Phosphoribosylpyrophosphate synthetase | ATP + Alpha-D-Ribose 5-phosphate <=> AMP + H+ + 5-Phospho-alpha-D-ribose 1-diphosphate | cytosol | 2.7.6.1 | WP_019619954.1 or WP_083935400.1 | -
ATPPRT: ATP phosphoribosyltransferase | ATP + 5-Phospho-alpha-D-ribose 1-diphosphate => Diphosphate + 1-(5-Phosphoribosyl)-ATP | cytosol | 2.4.2.17 | WP_019619917.1 | -
PRATPP: Phosphoribosyl-ATP pyrophosphatase | H2O + 1-(5-Phosphoribosyl)-ATP => H+ + Diphosphate + 1-(5-Phosphoribosyl)-AMP | cytosol | 3.6.1.31 | WP_019620191.1 or WP_019621307.1 | -
PRAMPC: Phosphoribosyl-AMP cyclohydrolase | H2O + 1-(5-Phosphoribosyl)-AMP => 1-(5-Phosphoribosyl)-5-[(5-phosphoribosylamino)methylideneamino]imidazole-4-carboxamide | cytosol | 3.5.4.19 | WP_019620191.1 or WP_019621306.1 | -
PRMICI: 1-(5-phosphoribosyl)-5-[(5-phosphoribosylamino)methylideneamino)imidazole-4-carboxamide isomerase | 1-(5-Phosphoribosyl)-5-[(5-phosphoribosylamino)methylideneamino]imidazole-4-carboxamide <=> 5-[(5-phospho-1-deoxyribulos-1-ylamino)methylideneamino]-1-(5-phosphoribosyl)imidazole-4-carboxamide | cytosol | 5.3.1.16 | WP_019620022.1 | -
IG3PS: Imidazole-glycerol-3-phosphate synthase | L-Glutamine + 5-[(5-phospho-1-deoxyribulos-1-ylamino)methylideneamino]-1-(5-phosphoribosyl)imidazole-4-carboxamide => 5-Amino-1-(5-Phospho-D-ribosyl)imidazole-4-carboxamide + D-erythro-1-(Imidazol-4-yl)glycerol 3-phosphate + L-Glutamate + H+ | cytosol | 4.1.3.- | WP_019621114.1 and WP_019621115.1 | -
IGPDH: Imidazoleglycerol-phosphate dehydratase | D-erythro-1-(Imidazol-4-yl)glycerol 3-phosphate => H2O + 3-(Imidazol-4-yl)-2-oxopropyl phosphate | cytosol | 4.2.1.19 | WP_019621116.1 | -
HSTPT: Histidinol-phosphate transaminase | L-Glutamate + 3-(Imidazol-4-yl)-2-oxopropyl phosphate => 2-Oxoglutarate + L-Histidinol phosphate | cytosol | 2.6.1.9 | WP_019620667.1 | -
HISTP: Histidinol-phosphatase | H2O + L-Histidinol phosphate => L-Histidinol + Phosphate | cytosol | 3.1.3.15 | WP_019621218.1 | -
HISTD: Histidinol dehydrogenase | H2O + L-Histidinol + 2 NAD+ => 3 H+ + L-Histidine + 2 NADH | cytosol | 1.1.1.23 | WP_019619918.1 | -